# Fructose and mannose metabolism - Dehalococcoides sp. UCH007
KEGG pathway duc00051
Organism: Dehalococcoides sp. UCH007 (Prokaryotes > Bacteria > Chloroflexota > Dehalococcoides)
Projected from a reference pathway through KEGG orthologs, so not all of it need apply to this organism.
Class: Metabolism > Carbohydrate metabolism

[GDP-Man biosynthesis, Fru-6P => GDP-Man (module M01000, partly present)]
1. D-Fructose 6-phosphate <=> D-Mannose 6-phosphate. D-Mannose 6-phosphate <=> D-Fructose 6-phosphate (R00772, EC 5.3.1.8). Catalysed by glucose/mannose-6-phosphate isomerase: UCH007_04370.
2. D-Mannose 6-phosphate <=> D-Mannose 1-phosphate. Reaction R01818. No gene is listed for this step.
3. D-Mannose 1-phosphate => GDP-mannose. GTP + D-Mannose 1-phosphate <=> Diphosphate + GDP-mannose (R00885, EC 2.7.7.13). Catalysed by mannose-1-phosphate guanylyltransferase: UCH007_09570.

[Further reactions]
D-Fructose 6-phosphate => D-Fructose 1,6-bisphosphate. ATP + D-Fructose 6-phosphate <=> ADP + D-Fructose 1,6-bisphosphate (R00756, EC 2.7.1.11). Catalysed by 6-phosphofructokinase 2: fruK (UCH007_11090).
D-Fructose 1,6-bisphosphate => D-Fructose 6-phosphate. D-Fructose 1,6-bisphosphate + H2O <=> D-Fructose 6-phosphate + Orthophosphate (R00762, EC 3.1.3.11). Catalysed by fructose 1,6-bisphosphate aldolase/phosphatase: UCH007_09730.
D-Fructose 1,6-bisphosphate <=> D-Glyceraldehyde 3-phosphate. D-Fructose 1,6-bisphosphate <=> Glycerone phosphate + D-Glyceraldehyde 3-phosphate (R01068, EC 4.1.2.13). Catalysed by fructose 1,6-bisphosphate aldolase/phosphatase: UCH007_09730.
D-Glyceraldehyde 3-phosphate <=> Glycerone phosphate (R01015, EC 5.3.1.1). Catalysed by triosephosphate isomerase (TIM): tpiA (UCH007_06190).
D-Fructose 1-phosphate <=> Glycerone phosphate + D-Glyceraldehyde (R02568, EC 4.1.2.13). Catalysed by fructose 1,6-bisphosphate aldolase/phosphatase: UCH007_09730.
GDP-mannose => 2-(alpha-D-Mannosyl)-3-phosphoglycerate. GDP-mannose + 3-Phospho-D-glycerate <=> GDP + 2-(alpha-D-Mannosyl)-3-phosphoglycerate (R05768, EC 2.4.1.217). Catalysed by mannosyl-3-phosphoglycerate synthase: UCH007_11250.
D-Sorbitol <=> D-Fructose. D-Sorbitol + NAD+ <=> D-Fructose + NADH + H+ (R00875, EC 1.1.1.14). Catalysed by L-iditol 2-dehydrogenase: UCH007_01090.
L-Fuculose 1-phosphate => (S)-Lactaldehyde + Glycerone phosphate. L-Fuculose 1-phosphate <=> Glycerone phosphate + (S)-Lactaldehyde (R02262, EC 4.1.2.17). Catalysed by L-fuculose-phosphate aldolase: fucA (UCH007_15080).
D-Allose 6-phosphate <=> D-Allulose 6-phosphate (R09030, EC 5.3.1.6). Catalysed by ribose 5-phosphate isomerase B: rpiB (UCH007_05640).
